Pathway: O-Antigen nucleotide sugar biosynthesis - Candidiatus Paracoxiella cheracis
KEGG pathway cchr00541
Organism: Candidiatus Paracoxiella cheracis (Prokaryotes > Bacteria > other Gammaproteobacteria > Paracoxiella)
Derived from the reference map by orthology, which does not show that the pathway is active here.
Only part of this genome's gene assignments is listed here.
Class: Metabolism > Glycan biosynthesis and metabolism

ADP-LDmanHep biosynthesis, sedoheptulose-7P => ADP-LDmanHep (module M00064, complete in this genome):
(1) Sedoheptulose 7-phosphate => D-glycero-beta-D-manno-Heptose 7-phosphate. Reaction R05645.
(2) D-glycero-beta-D-manno-Heptose 7-phosphate => D-glycero-beta-D-manno-Heptose 1,7-bisphosphate. ATP + D-glycero-beta-D-manno-Heptose 7-phosphate <=> ADP + D-glycero-beta-D-manno-Heptose 1,7-bisphosphate (R05646, EC 2.7.1.167). Catalysed by D-beta-D-heptose 7-phosphate kinase / D-beta-D-heptose 1-phosphate adenosyltransferase: hldE (ACJMKR_02245).
(3) D-glycero-beta-D-manno-Heptose 1,7-bisphosphate => D-glycero-beta-D-manno-Heptose 1-phosphate. D-glycero-beta-D-manno-Heptose 1,7-bisphosphate + H2O <=> D-glycero-beta-D-manno-Heptose 1-phosphate + Orthophosphate (R05647, EC 3.1.3.82). Catalysed by D-glycero-D-manno-heptose 1,7-bisphosphate phosphatase: gmhB (ACJMKR_11375).
(4) D-glycero-beta-D-manno-Heptose 1-phosphate => ADP-D-glycero-beta-D-manno-heptose. ATP + D-glycero-beta-D-manno-Heptose 1-phosphate <=> Diphosphate + ADP-D-glycero-beta-D-manno-heptose (R05644, EC 2.7.7.70). Catalysed by D-beta-D-heptose 7-phosphate kinase / D-beta-D-heptose 1-phosphate adenosyltransferase: hldE.
(5) ADP-D-glycero-beta-D-manno-heptose <=> ADP-L-glycero-beta-D-manno-heptose (R05176, EC 5.1.3.20). Catalysed by ADP-L-glycero-D-manno-heptose 6-epimerase: rfaD (ACJMKR_02250).

CMP-KDO biosynthesis, ribulose-5P => CMP-KDO (module M00063, complete in this genome):
(1) D-Ribulose 5-phosphate <=> D-Arabinose 5-phosphate. Reaction R01530.
(2) D-Arabinose 5-phosphate => 3-Deoxy-D-manno-octulosonate 8-phosphate. 3-Deoxy-D-manno-octulosonate 8-phosphate + Orthophosphate <=> Phosphoenolpyruvate + D-Arabinose 5-phosphate + H2O (R03254, EC 2.5.1.55). Catalysed by 2-dehydro-3-deoxyphosphooctonate aldolase (KDO 8-P synthase): kdsA (ACJMKR_02175).
(3) 3-Deoxy-D-manno-octulosonate 8-phosphate => 3-Deoxy-D-manno-octulosonate. 3-Deoxy-D-manno-octulosonate 8-phosphate + H2O <=> 3-Deoxy-D-manno-octulosonate + Orthophosphate (R03350, EC 3.1.3.45). Catalysed by 3-deoxy-D-manno-octulosonate 8-phosphate phosphatase (KDO 8-P phosphatase): kdsC (ACJMKR_02790).
(4) 3-Deoxy-D-manno-octulosonate => CMP-3-deoxy-D-manno-octulosonate. CTP + 3-Deoxy-D-manno-octulosonate <=> Diphosphate + CMP-3-deoxy-D-manno-octulosonate (R03351, EC 2.7.7.38). Catalysed by 3-deoxy-manno-octulosonate cytidylyltransferase (CMP-KDO synthetase): kdsB (ACJMKR_06970).

Further reactions:
- UDP-N-acetyl-alpha-D-glucosamine => UDP-2-acetamido-2,6-dideoxy-beta-L-arabino-hexos-4-ulose. UDP-N-acetyl-alpha-D-glucosamine <=> UDP-2-acetamido-2,6-dideoxy-beta-L-arabino-hexos-4-ulose + H2O (R09697, EC 4.2.1.115). Catalysed by UDP-N-acetylglucosamine 4,6-dehydratase: pseB (ACJMKR_10325).
- D-glycero-alpha-D-manno-Heptose 1,7-bisphosphate => D-glycero-alpha-D-manno-Heptose 1-phosphate. D-glycero-alpha-D-manno-Heptose 1,7-bisphosphate + H2O <=> D-glycero-alpha-D-manno-Heptose 1-phosphate + Orthophosphate (R09771, EC 3.1.3.83). Catalysed by D-glycero-D-manno-heptose 1,7-bisphosphate phosphatase: gmhB.
- D-Glucose 1-phosphate <=> UDP-glucose. UTP + D-Glucose 1-phosphate <=> Diphosphate + UDP-glucose (R00289, EC 2.7.7.9). Catalysed by UTP--glucose-1-phosphate uridylyltransferase: galU (ACJMKR_07460).
- N-Acetyl-alpha-D-glucosamine 1-phosphate => UDP-N-acetyl-alpha-D-glucosamine. UTP + N-Acetyl-alpha-D-glucosamine 1-phosphate <=> Diphosphate + UDP-N-acetyl-alpha-D-glucosamine (R00416, EC 2.7.7.23). Catalysed by bifunctional UDP-N-acetylglucosamine pyrophosphorylase / glucosamine-1-phosphate N-acetyltransferase: glmU (ACJMKR_00290).

Modules complete in this genome:
- CMP-KDO biosynthesis, ribulose-5P => CMP-KDO (M00063)
- ADP-LDmanHep biosynthesis, sedoheptulose-7P => ADP-LDmanHep (M00064)
